# Fructose and mannose metabolism - Agathobacter rectalis ATCC 33656
KEGG pathway ere00051
Organism: Agathobacter rectalis ATCC 33656 (Prokaryotes > Bacteria > Clostridia > Agathobacter)
Genes are placed on KEGG's reference pathway by orthology. The organism may not use every step.
Class: Metabolism > Carbohydrate metabolism

Reactions
- D-Fructose => D-Fructose 6-phosphate. ATP + D-Fructose <=> ADP + D-Fructose 6-phosphate (R00760, EC 2.7.1.4). Catalysed by fructokinase: EUBREC_0258, EUBREC_1413.
- D-Fructose 6-phosphate => D-Fructose 1,6-bisphosphate. ATP + D-Fructose 6-phosphate <=> ADP + D-Fructose 1,6-bisphosphate (R00756, EC 2.7.1.11). Catalysed by 6-phosphofructokinase 1: EUBREC_1058; ATP-dependent phosphofructokinase / diphosphate-dependent phosphofructokinase: EUBREC_2314, EUBREC_0327.
- D-Fructose 1,6-bisphosphate => D-Fructose 6-phosphate. D-Fructose 1,6-bisphosphate + H2O <=> D-Fructose 6-phosphate + Orthophosphate (R00762, EC 3.1.3.11). Catalysed by fructose-1,6-bisphosphatase III: EUBREC_1460, EUBREC_0921.
- D-Fructose 6-phosphate <=> D-Fructose 1,6-bisphosphate. Diphosphate + D-Fructose 6-phosphate <=> Orthophosphate + D-Fructose 1,6-bisphosphate (R00764, EC 2.7.1.90). Catalysed by ATP-dependent phosphofructokinase / diphosphate-dependent phosphofructokinase: EUBREC_2314, EUBREC_0327.
- D-Fructose 1,6-bisphosphate <=> D-Glyceraldehyde 3-phosphate. D-Fructose 1,6-bisphosphate <=> Glycerone phosphate + D-Glyceraldehyde 3-phosphate (R01068, EC 4.1.2.13). Catalysed by fructose-bisphosphate aldolase, class II: EUBREC_0700.
- D-Glyceraldehyde 3-phosphate <=> Glycerone phosphate (R01015, EC 5.3.1.1). Catalysed by triosephosphate isomerase (TIM): EUBREC_1524.
- D-Fructose 1-phosphate <=> Glycerone phosphate + D-Glyceraldehyde (R02568, EC 4.1.2.13). Catalysed by fructose-bisphosphate aldolase, class II: EUBREC_0700.
- D-Fructose 1-phosphate => D-Fructose 1,6-bisphosphate. ATP + D-Fructose 1-phosphate <=> ADP + D-Fructose 1,6-bisphosphate (R13203, EC 2.7.1.56). Catalysed by 1-phosphofructokinase: EUBREC_0018.
- D-Fructose => D-Fructose 1-phosphate. Protein N(pi)-phospho-L-histidine + D-Fructose <=> Protein histidine + D-Fructose 1-phosphate (R03232, EC 2.7.1.202). Catalysed by fructose PTS system EIIBC or EIIC component: EUBREC_0019.
- D-Sorbitol <=> D-Fructose. D-Sorbitol + NAD+ <=> D-Fructose + NADH + H+ (R00875, EC 1.1.1.14). Catalysed by L-iditol 2-dehydrogenase: EUBREC_1410.
- D-Allose 6-phosphate <=> D-Allulose 6-phosphate (R09030, EC 5.3.1.6). Catalysed by ribose 5-phosphate isomerase B: EUBREC_1432.
